Pax3
Organism: Rattus norvegicus (translated from human by orthology)
Identifier: F1LMV3

Regulation collected from pathway and interaction resources:
Gsk3b activates Pax3 [REACH, RLIMS-P, SIGNOR, Sparser, iPTMnet; PMID 21440083, 22679108, 23058914, 24903325, 25821947, 27588498]
Csnk2a1 (Casein kinase II subunit alpha) acts on Pax3 [PhosphoSite, iPTMnet; PMID 18708529, 19904978, 25821947]
A0A8I6A6S0 activates Pax3 [SIGNOR, Sparser; PMID 23469153]
Dach2 activates Pax3 [SPIKE; PMID 14695375]
Rad23b (Lysine-specific demethylase RAD23B) inhibits Pax3 [SIGNOR; PMID 17662948]
Wwtr1 activates Pax3 [HPRD, SIGNOR, Wang; PMID 16300735]
Signalling regulators without a cited paper, each activates Pax3: Foxo1 [Wang]
Signalling regulators without a cited paper, each inhibits Pax3: Smad1 [Wang]
A6IIG2 induces transcription of Pax3 [ExTRI, GEREDB, TRRUST, DoRothEA confidence D; PMID 15465489, 16179863, 22290434]
A0A0G2JZE5 represses transcription of Pax3 [ExTRI, GEREDB, NTNU.Curated; PMID 18796301, 22768305]
A0A8I5ZMT2 induces transcription of Pax3 [TRRUST, DoRothEA confidence D; PMID 21687713]
A0A8I6AMA1 induces transcription of Pax3 [ExTRI, NTNU.Curated; PMID 12095979]
Creb1 (Cyclic AMP-responsive element-binding protein 1) induces transcription of Pax3 [SIGNOR; PMID 21902831]
E2f4 regulates transcription of Pax3 [HTRIdb; PMID 17531812]
Gli2 induces transcription of Pax3 [GEREDB, TFactS; PMID 15039437]
Max (Protein max) induces transcription of Pax3 [ExTRI, GEREDB, NTNU.Curated; PMID 12095979]
Myc (Myc proto-oncogene protein) induces transcription of Pax3 [ExTRI, GEREDB, NTNU.Curated; PMID 12095979]
Pbx1 induces transcription of Pax3 [Pavlidis2021; PMID 18849531]
Sox9 (Transcription factor SOX-9) represses transcription of Pax3 [ExTRI, NTNU.Curated; PMID 22768305]
Binding partners, no direction known: A6IIG2 [Lit-BM-17, SPIKE; PMID 11029584]; Abl1 [DOMINO, SPIKE; PMID 17474147]; Fyn [DOMINO, SPIKE; PMID 17474147]; Grb2 [DOMINO, SPIKE; PMID 17474147]; Ipo13 [HINT, HuRI; PMID 15143176]; Nck1 [DOMINO, SPIKE; PMID 17474147]; Sox10 [HINT, HPRD, Lit-BM-17; PMID 11029584, 12668617, 10942418]; Src [DOMINO, SPIKE; PMID 17474147]; Trim28 [BioGRID, SPIKE; PMID 16945326, 20032463]